Target: Akap19
Organism: Rattus norvegicus (translated from human by orthology)
Evidence: text mining, prediction, high-throughput screens or automatic expansion of pathway diagrams; not curated as such by hand
Identifier: D3ZBW5

Text-mined or predicted regulation:
1. Transcription factors without a cited paper, each regulates transcription of Akap19: A0A8I5ZMQ8, A6IHU9, A6KC47, E2f4, Foxa1, Gata2, Gata3, Tal1, Tfap2c [PAZAR, DoRothEA confidence D]; Hnf4a [HOCOMOCO, JASPAR, PAZAR, DoRothEA confidence C]; Meis2, Terf2, Znf24 [ReMap, DoRothEA confidence D]; Mitf [ARACNe-GTEx, PAZAR, DoRothEA confidence D]